Butanoate metabolism in Pseudomonas nicosulfuronedens
Subsystem of Pseudomonas nicosulfuronedens S14 (Dengtongchu/Genome-metabolic-model), a genome-scale metabolic model of Pseudomonas nicosulfuronedens. It holds 15 reactions and 24 genes.
The model file names no subsystems; reactions are grouped by the subsystem or pathway that their identifiers have in BiGG, VMH, KEGG or MetaCyc, so a group may be only a fragment of its pathway.

1. Alcohol dehydrogenase (butanol) NADP depnedent, EC 1.1.1.-, 1.1.1.1, 1.1.1.188, 1.1.1.2, 1.1.1.21
   Butanol + NADP+ -> Butanal + H+ + NADPH  (cytosol)

2. Butanol synthase, EC 1.1.1.-
   Butanal + H+ + NADH <-> 1-Butanol + NAD+  (cytosol)
   Genes: NODE_10_length_162448_cov_42_385656_86 or NODE_16_length_80925_cov_41_382373_61 or NODE_1_length_875225_cov_42_562440_151 or NODE_2_length_738414_cov_42_341736_272 or NODE_2_length_738414_cov_42_341736_289 or NODE_4_length_586607_cov_42_502454_466 or NODE_6_length_421835_cov_42_250197_272 or NODE_6_length_421835_cov_42_250197_81

3. Butanol synthase (NADPH), EC 1.1.1.-, 1.1.1.1, 1.1.1.188, 1.1.1.2, 1.1.1.21
   Butanal + H+ + NADPH -> 1-Butanol + NADP+  (cytosol)

4. 3-HYDROXYBUTYRATE-DEHYDROGENASE-RXN, EC 1.1.1.30
   (R)-3-Hydroxybutanoate + NAD+ <-> Acetoacetate + H+ + NADH  (cytosol)
   Genes: NODE_4_length_586607_cov_42_502454_84 or NODE_7_length_319755_cov_42_282197_121

5. 3-Hydroxybutanoyl-CoA:NADP+ oxidoreductase, EC 1.1.1.157, 1.1.1.35
   Acetoacetyl-CoA + H+ + NADPH <-> (S)-3-Hydroxybutanoyl-CoA + NADP+  (cytosol)
   Genes: NODE_1_length_875225_cov_42_562440_447

6. HCO3 equilibration reaction, EC 4.2.1.1
   CO2 + H2O <-> H+ + Bicarbonate  (cytosol)
   Genes: NODE_19_length_26419_cov_43_740187_15 or NODE_2_length_738414_cov_42_341736_392 (can also be spontaneous)

7. HMGL_2
   Hydroxymethylglutaryl CoA -> Acetoacetate + Acetyl-CoA  (cytosol)
   Genes: NODE_16_length_80925_cov_41_382373_15 or NODE_16_length_80925_cov_41_382373_64 or NODE_1_length_875225_cov_42_562440_362 or NODE_1_length_875225_cov_42_562440_446 or NODE_2_length_738414_cov_42_341736_570 or NODE_7_length_319755_cov_42_282197_224

8. T2ECR
   Crotonoyl-CoA + H+ + NADPH -> Butanoyl-CoA + NADP+  (cytosol)
   Genes: NODE_11_length_128411_cov_42_584063_15

9. Butyryl-coA reductase (NADH), EC 1.2.1.10, 1.2.1.57, 1.2.1.87
   Butanoyl-CoA + H+ + NADH -> Butanal + CoA + NAD+  (cytosol)
   Genes: NODE_4_length_586607_cov_42_502454_466

10. VACOAI_2
   4 H+ + Vinylacetyl-CoA <-> Crotonyl-CoA  (cytosol)

11. Acetoin dehydrogenase, EC 1.1.1.303
   R Acetoin + NAD+ -> Diacetyl + H+ + NADH  (cytosol)
   Genes: NODE_5_length_437881_cov_41_577754_44 or NODE_5_length_437881_cov_41_577754_98 or NODE_9_length_189331_cov_42_463098_163

12. ACTD_1
   Diacetyl + NADH + H+ -> R Acetoin + NAD+  (cytosol)
   Genes: NODE_5_length_437881_cov_41_577754_199

13. Acetoin dehydrogenase
   R Acetoin + NADP+ -> Diacetyl + H+ + NADPH  (cytosol)
   Genes: NODE_5_length_437881_cov_41_577754_44 or NODE_9_length_189331_cov_42_463098_163

14. SAOR
   Diacetyl + NADH + H+ -> S-acetoin + NAD+  (cytosol)
   Genes: NODE_5_length_437881_cov_41_577754_199

15. ARSR
   R Acetoin <-> S-acetoin  (cytosol)

Genes: NODE_5_length_437881_cov_41_577754_44, NODE_5_length_437881_cov_41_577754_98, NODE_9_length_189331_cov_42_463098_163, NODE_5_length_437881_cov_41_577754_199, NODE_4_length_586607_cov_42_502454_84, NODE_7_length_319755_cov_42_282197_121, NODE_4_length_586607_cov_42_502454_466, NODE_10_length_162448_cov_42_385656_86, NODE_16_length_80925_cov_41_382373_61, NODE_1_length_875225_cov_42_562440_151, NODE_2_length_738414_cov_42_341736_272, NODE_2_length_738414_cov_42_341736_289, NODE_6_length_421835_cov_42_250197_272, NODE_6_length_421835_cov_42_250197_81, NODE_1_length_875225_cov_42_562440_447, NODE_19_length_26419_cov_43_740187_15, NODE_2_length_738414_cov_42_341736_392, NODE_16_length_80925_cov_41_382373_15, NODE_16_length_80925_cov_41_382373_64, NODE_1_length_875225_cov_42_562440_362, NODE_1_length_875225_cov_42_562440_446, NODE_2_length_738414_cov_42_341736_570, NODE_7_length_319755_cov_42_282197_224, NODE_11_length_128411_cov_42_584063_15